Tetrahydrobiopterin biosynthesis in Pogonomyrmex barbatus

Class: Cofactor biosynthesis. Proteins placed by automatic annotation (unreviewed entries).

Other members. Genes: LOC105427798 (A0A6I9WBE8)
